Organism: Rhizobium sophoriradicis. Proteins placed by automatic annotation (unreviewed entries).

Member: L-erythrulose-1-phosphate isomerase (EC 5.3.1.33). Genes: tpiA (CPT34_27650, A0A2A5KLE5)
  L-erythrulose 1-phosphate = D-erythrulose 4-phosphate [RHEA:49588]

Pathway: erythritol degradation (carbohydrate metabolism) in Rhizobium sophoriradicis.
